Organism: Microlunatus sagamiharensis. Proteins placed by automatic annotation (unreviewed entries).

Member: beta-ketoacyl-[acyl-carrier-protein] synthase III (EC 2.3.1.180). Genes: fabH (SAMN04488544_1992, A0A1H2MFR4)
  malonyl-[ACP] + acetyl-CoA + H(+) = 3-oxobutanoyl-[ACP] + CO2 + CoA [RHEA:12080]
Member: beta-ketoacyl-[acyl-carrier-protein] synthase I (EC 2.3.1.41); beta-ketoacyl-[acyl-carrier-protein] synthase II (EC 2.3.1.179). Genes: SAMN04488544_1994 (A0A1H2MHY1)
  a fatty acyl-[ACP] + malonyl-[ACP] + H(+) = a 3-oxoacyl-[ACP] + holo-[ACP] + CO2 [RHEA:22836]
  (9Z)-hexadecenoyl-[ACP] + malonyl-[ACP] + H(+) = 3-oxo-(11Z)-octadecenoyl-[ACP] + holo-[ACP] + CO2 [RHEA:55040]
Other members. Genes: acpP (SAMN04488544_1993, A0A1H2MFU1)

Pathway: fatty acid biosynthesis (lipid metabolism) in Microlunatus sagamiharensis.
